A KEGG organism pathway
Organism: Cenarchaeum symbiosum (Prokaryotes > Archaea > Nitrososphaerota > Cenarchaeum)
Derived from the reference map by orthology, which does not show that the pathway is active here.

[Reactions]
trans-3-Chloro-2-propene-1-ol => trans-3-Chloroallyl aldehyde. trans-3-Chloro-2-propene-1-ol + NAD+ <=> trans-3-Chloroallyl aldehyde + NADH + H+ (R05233, EC 1.1.1.1). Catalysed by alcohol dehydrogenase, propanol-preferring: CENSYa_1407, CENSYa_0510.
cis-3-Chloro-2-propene-1-ol => cis-3-Chloroallyl aldehyde. cis-3-Chloro-2-propene-1-ol + NAD+ <=> cis-3-Chloroallyl aldehyde + NADH + H+ (R05234, EC 1.1.1.1). Catalysed by alcohol dehydrogenase, propanol-preferring: CENSYa_1407, CENSYa_0510.

The pathway described above: Chloroalkane and chloroalkene degradation - Cenarchaeum symbiosum
KEGG pathway csy00625
Class: Metabolism > Xenobiotics biodegradation and metabolism
